L-proline biosynthesis in Haemonchus contortus

Class: Amino-acid biosynthesis. Proteins placed by automatic annotation (unreviewed entries).

Sub-pathway: L-glutamate 5-semialdehyde from L-glutamate
Step 2 of 2: glutamate-5-semialdehyde dehydrogenase (EC 1.2.1.41); glutamate 5-kinase (EC 2.7.2.11). Genes: A0A7I4Z6Q1
  L-glutamate 5-semialdehyde + phosphate + NADP(+) = L-glutamyl 5-phosphate + NADPH + H(+) [RHEA:19541]
  L-glutamate + ATP = L-glutamyl 5-phosphate + ADP [RHEA:14877]

Sub-pathway: L-glutamate 5-semialdehyde from L-ornithine
Step 1 of 1: ornithine aminotransferase (EC 2.6.1.13). Genes: A0A6F7P322, A0A7I4Y8X3
  a 2-oxocarboxylate + L-ornithine = L-glutamate 5-semialdehyde + an L-alpha-amino acid [RHEA:13877]

Sub-pathway: L-proline from L-glutamate 5-semialdehyde
Step 1 of 1: pyrroline-5-carboxylate reductase (EC 1.5.1.2). Genes: A0A7I4XW75
  L-proline + NAD(+) = (S)-1-pyrroline-5-carboxylate + NADH + 2 H(+) [RHEA:14105]
  L-proline + NADP(+) = (S)-1-pyrroline-5-carboxylate + NADPH + 2 H(+) [RHEA:14109]
Step 1 of 1: pyrroline-5-carboxylate reductase (EC 1.5.1.2). Genes: A0A7I4YKM1
  L-proline + NADP(+) = (S)-1-pyrroline-5-carboxylate + NADPH + 2 H(+) [RHEA:14109]
